Pyruvate fermentation to lactate in Halobellus clavatus

Class: Fermentation. Proteins placed by automatic annotation (unreviewed entries).

Sub-pathway: (S)-lactate from pyruvate
Step 1 of 1: L-lactate dehydrogenase (EC 1.1.1.27). Genes: SAMN04487946_10617 (A0A1H3GW42)
  (S)-lactate + NAD(+) = pyruvate + NADH + H(+) [RHEA:23444]
